# Fructose and mannose metabolism - Nostoc punctiforme
KEGG pathway npu00051
Organism: Nostoc punctiforme (Prokaryotes > Bacteria > Cyanobacteriota > Nostoc)
Genes are placed on KEGG's reference pathway by orthology. The organism may not use every step.
Class: Metabolism > Carbohydrate metabolism

## GDP-Man biosynthesis, Fru-6P => GDP-Man (module M01000, complete in this genome)
1. D-Fructose 6-phosphate <=> D-Mannose 6-phosphate. D-Mannose 6-phosphate <=> D-Fructose 6-phosphate (R00772, EC 5.3.1.8). Catalysed by mannose-6-phosphate isomerase: Npun_F3879, Npun_R4501.
2. D-Mannose 6-phosphate <=> D-Mannose 1-phosphate (R01818, EC 5.4.2.8). Catalysed by mannose-1-phosphate guanylyltransferase / phosphomannomutase: Npun_R6155.
3. D-Mannose 1-phosphate => GDP-mannose. GTP + D-Mannose 1-phosphate <=> Diphosphate + GDP-mannose (R00885, EC 2.7.7.13). Catalysed by mannose-1-phosphate guanylyltransferase: Npun_R6280; mannose-1-phosphate guanylyltransferase: Npun_R5110; mannose-1-phosphate guanylyltransferase / phosphomannomutase: Npun_R6155.

## GDP-L-Fuc biosynthesis, GDP-Man => GDP-L-Fuc (module M01016, complete in this genome)
1. GDP-mannose => GDP-4-dehydro-6-deoxy-D-mannose. GDP-mannose <=> GDP-4-dehydro-6-deoxy-D-mannose + H2O (R00888, EC 4.2.1.47). Catalysed by GDPmannose 4,6-dehydratase: Npun_F0313, Npun_F3485.
2. GDP-4-dehydro-6-deoxy-D-mannose => GDP-L-fucose. GDP-L-fucose + NADP+ <=> GDP-4-dehydro-6-deoxy-D-mannose + NADPH + H+ (R05692, EC 1.1.1.271). Catalysed by GDP-L-fucose synthase: Npun_F3486.

## Further reactions
* D-Fructose => D-Fructose 6-phosphate. ATP + D-Fructose <=> ADP + D-Fructose 6-phosphate (R00760, EC 2.7.1.4). Catalysed by fructokinase: Npun_R4240.
* D-Fructose 6-phosphate => D-Fructose 1,6-bisphosphate. ATP + D-Fructose 6-phosphate <=> ADP + D-Fructose 1,6-bisphosphate (R00756, EC 2.7.1.11). Catalysed by ATP-dependent phosphofructokinase / diphosphate-dependent phosphofructokinase: Npun_R0482.
* D-Fructose 1,6-bisphosphate => D-Fructose 6-phosphate. D-Fructose 1,6-bisphosphate + H2O <=> D-Fructose 6-phosphate + Orthophosphate (R00762, EC 3.1.3.11). Catalysed by fructose-1,6-bisphosphatase I: Npun_F4023; fructose-1,6-bisphosphatase II / sedoheptulose-1,7-bisphosphatase: Npun_F3917.
* D-Fructose 6-phosphate <=> D-Fructose 1,6-bisphosphate. Diphosphate + D-Fructose 6-phosphate <=> Orthophosphate + D-Fructose 1,6-bisphosphate (R00764, EC 2.7.1.90). Catalysed by ATP-dependent phosphofructokinase / diphosphate-dependent phosphofructokinase: Npun_R0482.
* D-Fructose 1,6-bisphosphate <=> D-Glyceraldehyde 3-phosphate. D-Fructose 1,6-bisphosphate <=> Glycerone phosphate + D-Glyceraldehyde 3-phosphate (R01068, EC 4.1.2.13). Catalysed by fructose-bisphosphate aldolase, class II: Npun_F5584; fructose-bisphosphate aldolase, class I: Npun_R0192.
* D-Glyceraldehyde 3-phosphate <=> Glycerone phosphate (R01015, EC 5.3.1.1). Catalysed by triosephosphate isomerase (TIM): Npun_R4322.
* D-Fructose 1-phosphate <=> Glycerone phosphate + D-Glyceraldehyde (R02568, EC 4.1.2.13). Catalysed by fructose-bisphosphate aldolase, class II: Npun_F5584; fructose-bisphosphate aldolase, class I: Npun_R0192.
* GDP-mannose => GDP-D-mannuronate. GDP-mannose + H2O + 2 NAD+ <=> GDP-D-mannuronate + 2 NADH + 2 H+ (R00880, EC 1.1.1.132). Catalysed by GDP-mannose 6-dehydrogenase: Npun_F5503.
* D-Sorbitol <=> D-Fructose. D-Sorbitol + NAD+ <=> D-Fructose + NADH + H+ (R00875, EC 1.1.1.14). Catalysed by L-iditol 2-dehydrogenase: Npun_R1726, Npun_F2709.
* D-Allose 6-phosphate <=> D-Allulose 6-phosphate (R09030, EC 5.3.1.6). Catalysed by ribose 5-phosphate isomerase B: Npun_F4016.

## Modules complete in this genome
* GDP-L-Fuc biosynthesis, GDP-Man => GDP-L-Fuc (M01016)
* GDP-Man biosynthesis, Fru-6P => GDP-Man (M01000)
